Pathway: Streptomycin biosynthesis - Thermoanaerobacterium xylanolyticum
KEGG pathway txy00521
Organism: Thermoanaerobacterium xylanolyticum (Prokaryotes > Bacteria > Clostridia > Thermoanaerobacterium)
Derived from the reference map by orthology, which does not show that the pathway is active here.
Class: Metabolism > Biosynthesis of other secondary metabolites

Streptomycin is an aminocyclitol-aminoglycoside antibiotic produced by Streptomyces griseus. Streptomycin consists of aminocyclitol (streptidine), 6-deoxyhexose (streptose), and N-methyl-L-glucosamine moieties, which are formed by independent biosynthetic pathways. All of the moieties are derived from D-glucose. The streptidine moiety is synthesized via myo-inositol, which is then oxidized at C-1 and transaminated to give scyllo-inosamine. After phosphorylation, the compound is transamidinated by arginine. The same procedure is repeated at the C-3 position. The streptose moiety is made from D-glucose via a dTDP-glucose pathway. The exact biosynthetic route for the N-methyl-L-glucosamine moiety is unknown, though the biosynthetic gene cluster have been proposed.

Reactions:
- D-Glucose 1-phosphate <=> D-Glucose 6-phosphate (R08639, EC 5.4.2.2). Catalysed by phosphomannomutase / phosphoglucomutase: Thexy_1711.
- D-Glucose => D-Glucose 6-phosphate. ATP + D-Glucose <=> ADP + D-Glucose 6-phosphate (R00299, EC 2.7.1.2). Catalysed by glucokinase: Thexy_0070, Thexy_0534.
